Tryptophan metabolism - Syntrophobacter fumaroxidans
KEGG pathway sfu00380
Organism: Syntrophobacter fumaroxidans (Prokaryotes > Bacteria > Thermodesulfobacteriota > Syntrophobacter)
Genes are placed on KEGG's reference pathway by orthology. The organism may not use every step.
Class: Metabolism > Amino acid metabolism

Reactions:
3-Hydroxyanthranilate => Cinnavalininate. 2 3-Hydroxyanthranilate + 4 Oxygen <=> Cinnavalininate + 2 Superoxide + 2 Hydrogen peroxide + 2 H+ (R02670, EC 1.11.1.6). Catalysed by catalase: Sfum_1721.
3-Indoleacetonitrile => Indole-3-acetate. 3-Indoleacetonitrile + 2 H2O <=> Indole-3-acetate + Ammonia (R03093, EC 3.5.5.1). Catalysed by nitrilase: Sfum_2312.
2-Oxoadipate => Glutaryl-CoA. 2-Oxoadipate + CoA + NAD+ <=> Glutaryl-CoA + CO2 + NADH + H+ (R01933, EC 1.2.1.-). Catalysed by dihydrolipoyl dehydrogenase: Sfum_2645, Sfum_3549; 2-oxoglutarate dehydrogenase E2 component (dihydrolipoamide succinyltransferase): Sfum_3548.
Acetoacetyl-CoA => Acetyl-CoA. 2 Acetyl-CoA <=> CoA + Acetoacetyl-CoA (R00238, EC 2.3.1.9). Catalysed by acetyl-CoA C-acetyltransferase: Sfum_2280, Sfum_3582.
